Histidine metabolism in Leptospira sp. mild_001
Subsystem of 2838238.5 (emmamglass/PATHGENN), a genome-scale metabolic model of Leptospira sp. mild_001. It holds 11 reactions and 14 genes.
The model file names no subsystems; reactions are grouped by the subsystem or pathway that their identifiers have in BiGG, VMH, KEGG or MetaCyc, so a group may be only a fragment of its pathway.
Gene identifiers with a prefix, such as lil:LA_1111, appear to be sequence matches in KEGG and can belong to other species.

- ATP + PRPP => PPi + H+ + Phosphoribosyl-ATP in the cytosol. Phosphoribosyladenosine Triphosphate:Pyrophosphate Phosphoribosyltransferase (EC 2.4.2.17), encoded by lil:LA_1111 or lil:LA_1262.
- Phosphoribosyl-ATP + H2O => Phosphoribosyl-AMP + PPi + 2 H+ in the cytosol. Phosphoribosyl-Atp Pyrophosphatase (EC 3.6.1.31), encoded by lil:LB_079.
- H2O + Phosphoribosyl-AMP <=> phosphoribosylformiminoaicar-phosphate in the cytosol. 1-(5-phospho-D-ribosyl)-AMP 1,6-hydrolase (EC 3.5.4.19), encoded by lic:LIC_13016.
- phosphoribosylformiminoaicar-phosphate <=> phosphoribulosylformimino-AICAR-phosphate in the cytosol. 1-(5-Phosphoribosyl)-5-[(5-Phosphoribosylamino)Methylideneamino]Imidazole-4-Carboxamide Ketol-Isomerase (EC 5.3.1.16), encoded by lil:LA_0126.
- L-Glutamine + phosphoribulosylformimino-AICAR-phosphate => D-erythro-imidazol-glycerol-phosphate + L-Glutamate + H+ + AICAR in the cytosol. GLUTAMIDOTRANS-RXN (EC 2.4.2.-, 4.1.3.-, 4.3.2.10), encoded by lil:LA_2506 or lil:LA_0125.
- L-Glutamate + imidazole acetol-phosphate <=> L-histidinol-phosphate + 2-Oxoglutarate in the cytosol. 5-Amino-2-oxopentanoate:2-oxoglutarate aminotransferase (EC 2.6.1.9), encoded by lil:LA_1182.
- D-erythro-imidazol-glycerol-phosphate => imidazole acetol-phosphate + H2O in the cytosol. D-erythro-1-(Imidazol-4-yl)glycerol 3-phosphate hydro-lyase (EC 4.2.1.19), encoded by lil:LA_0124.
- Imidazole acetaldehyde + H2O + NAD <=> 4-Imidazoleacetate + NADH + 2 H+ in the cytosol. Imidazole acetaldehyde:NAD+ oxidoreductase (EC 1.2.1.3), encoded by lil:LA_0869 or sld:T261_0279.
- 3-Methylhistamine + H2O + O2 => Methylimidazoleacetaldehyde + NH3 + H2O2 in the cytosol. N-Methylhistamine:Oxygen Oxidoreductase (Deaminating) (Copper-Containing) (EC 1.4.3.4), encoded by cthe:Chro_2389 or grs:C7S20_17155.
- L-Histidinol + NAD <=> NADH + H+ + L-Histidinal in the cytosol. Histidinol dehydrogenase (EC 1.1.1.23), encoded by lil:LA_2515.
- L-Histidinal + H2O + NAD <=> L-Histidine + NADH + 2 H+ in the cytosol. Histidinal dehydrogenase (EC 1.1.1.23), encoded by lil:LA_2515.